Pathway: Pyrimidine metabolism - Neisseria leonii
KEGG pathway nln00240
Organism: Neisseria leonii (Prokaryotes > Bacteria > Betaproteobacteria > Neisseria)
Derived from the reference map by orthology, which does not show that the pathway is active here.
Only part of this genome's gene assignments is listed here.
Class: Metabolism > Nucleotide metabolism

Pyrimidine deoxyribonucleotide biosynthesis, UDP => dTTP (module M00938, complete in this genome)
(1) UDP => dUDP. dUDP + Thioredoxin disulfide + H2O <=> Thioredoxin + UDP (R02018, EC 1.17.4.1). Catalysed by ribonucleoside-diphosphate reductase alpha chain: nrdA (ORY85_04100); ribonucleoside-diphosphate reductase beta chain: nrdB (ORY85_04095).
(2) dUDP <=> dUTP. ATP + dUDP <=> ADP + dUTP (R02331, EC 2.7.4.6). Catalysed by nucleoside-diphosphate kinase: ndk (ORY85_04145).
(3) dUTP => dUMP. dUTP + H2O <=> dUMP + Diphosphate (R02100, EC 3.6.1.23). Catalysed by dUTP diphosphatase: dut (ORY85_04505).
(4) dUMP => dTMP. Reaction R02101 or R06613.
(5) dTMP => dTDP. ATP + dTMP <=> ADP + dTDP (R02094, EC 2.7.4.9). Catalysed by dTMP kinase: tmk (ORY85_00970).
(6) dTDP <=> dTTP. ATP + dTDP <=> ADP + dTTP (R02093, EC 2.7.4.6). Catalysed by nucleoside-diphosphate kinase: ndk.

Deoxyribonucleotide biosynthesis, ADP/GDP/CDP/UDP => dATP/dGTP/dCTP/dUTP (module M00053, complete in this genome)
(1) ADP => dADP. dADP + Thioredoxin disulfide + H2O <=> Thioredoxin + ADP (R02017, EC 1.17.4.1). Catalysed by ribonucleoside-diphosphate reductase alpha chain: nrdA; ribonucleoside-diphosphate reductase beta chain: nrdB.
(2) dADP => dATP. ATP + dADP <=> ADP + dATP (R01137, EC 2.7.4.6). Catalysed by nucleoside-diphosphate kinase: ndk.
(3) New starting compound: GDP => dGDP. dGDP + Thioredoxin disulfide + H2O <=> GDP + Thioredoxin (R02019, EC 1.17.4.1). Catalysed by ribonucleoside-diphosphate reductase alpha chain: nrdA; ribonucleoside-diphosphate reductase beta chain: nrdB.
(4) dGDP => dGTP. ATP + dGDP <=> ADP + dGTP (R01857, EC 2.7.4.6). Catalysed by nucleoside-diphosphate kinase: ndk.
(5) New starting compound: CDP => dCDP. dCDP + Thioredoxin disulfide + H2O <=> Thioredoxin + CDP (R02024, EC 1.17.4.1). Catalysed by ribonucleoside-diphosphate reductase alpha chain: nrdA; ribonucleoside-diphosphate reductase beta chain: nrdB.
(6) dCDP <=> dCTP. ATP + dCDP <=> ADP + dCTP (R02326, EC 2.7.4.6). Catalysed by nucleoside-diphosphate kinase: ndk.
(7) New starting compound: UDP => dUDP. Reaction R02018 (nrdA, nrdB), as in step 1 of module M00938.
(8) dUDP <=> dUTP. Reaction R02331 (ndk), as in step 2 of module M00938.

De novo pyrimidine biosynthesis, glutamine (+ PRPP) => UMP (module M00051, partly present)
(1) L-Glutamine => Carbamoyl phosphate. 2 ATP + L-Glutamine + HCO3- + H2O <=> 2 ADP + Orthophosphate + L-Glutamate + Carbamoyl phosphate (R00575, EC 6.3.5.5). Catalysed by carbamoyl-phosphate synthase large subunit: carB (ORY85_05245); carbamoyl-phosphate synthase small subunit: carA (ORY85_05260).
(2) Carbamoyl phosphate => N-Carbamoyl-L-aspartate. Carbamoyl phosphate + L-Aspartate <=> Orthophosphate + N-Carbamoyl-L-aspartate (R01397, EC 2.1.3.2). Catalysed by aspartate carbamoyltransferase catalytic subunit: pyrB (ORY85_09015); aspartate carbamoyltransferase regulatory subunit: pyrI (ORY85_09020).
(3) N-Carbamoyl-L-aspartate <=> (S)-Dihydroorotate. (S)-Dihydroorotate + H2O <=> N-Carbamoyl-L-aspartate (R01993, EC 3.5.2.3). Catalysed by dihydroorotase: pyrC (ORY85_02450).
(4) (S)-Dihydroorotate <=> Orotate. Reaction R01867 or R01868 or R01869.
(5) Orotate + 5-Phospho-alpha-D-ribose 1-diphosphate <=> Orotidine 5'-phosphate. Orotidine 5'-phosphate + Diphosphate <=> Orotate + 5-Phospho-alpha-D-ribose 1-diphosphate (R01870, EC 2.4.2.10). Catalysed by orotate phosphoribosyltransferase: pyrE (ORY85_10420).
(6) Orotidine 5'-phosphate => UMP. Orotidine 5'-phosphate <=> UMP + CO2 (R00965, EC 4.1.1.23). Catalysed by orotidine-5'-phosphate decarboxylase: pyrF (ORY85_10275).

Pyrimidine ribonucleotide biosynthesis, UMP => UDP/UTP,CDP/CTP (module M00052, partly present)
(1) UMP <=> UDP. ATP + UMP <=> ADP + UDP (R00158, EC 2.7.4.22). Catalysed by uridylate kinase: pyrH (ORY85_09065).
(2) UDP <=> UTP. ATP + UDP <=> ADP + UTP (R00156, EC 2.7.4.6). Catalysed by nucleoside-diphosphate kinase: ndk.
(3) UTP => CTP. Reaction R00571 or R00573.
(4) CTP <=> CDP. ATP + CDP <=> ADP + CTP (R00570, EC 2.7.4.6). Catalysed by nucleoside-diphosphate kinase: ndk.

Further reactions
  3-Oxopropanoate => 3-Hydroxypropanoate. 3-Hydroxypropanoate + NADP+ <=> 3-Oxopropanoate + NADPH + H+ (R09289, EC 1.1.1.-). Catalysed by 3-hydroxy acid dehydrogenase / malonic semialdehyde reductase: ORY85_09435.
  Uracil => UMP. UMP + Diphosphate <=> Uracil + 5-Phospho-alpha-D-ribose 1-diphosphate (R00966, EC 2.4.2.9). Catalysed by uracil phosphoribosyltransferase: upp (ORY85_05025).
  UMP => Uridine. UMP + H2O <=> Uridine + Orthophosphate (R00963, EC 3.1.3.5). Catalysed by 5'/3'-nucleotidase: surE (ORY85_10550).
  dUMP => dUDP. ATP + dUMP <=> ADP + dUDP (R02098, EC 2.7.4.9). Catalysed by dTMP kinase: tmk.
  dUMP => Deoxyuridine. dUMP + H2O <=> Deoxyuridine + Orthophosphate (R02102, EC 3.1.3.5). Catalysed by 5'/3'-nucleotidase: surE.
  Deoxyuridine <=> Uracil. Deoxyuridine + Orthophosphate <=> Uracil + 2-Deoxy-D-ribose 1-phosphate (R02484, EC 2.4.2.4). Catalysed by thymidine phosphorylase: deoA (ORY85_09565).
  dTMP => Thymidine. dTMP + H2O <=> Thymidine + Orthophosphate (R01569, EC 3.1.3.5). Catalysed by 5'/3'-nucleotidase: surE.
  Thymidine <=> Thymine + 2-Deoxy-D-ribose 1-phosphate. Thymidine + Orthophosphate <=> Thymine + 2-Deoxy-D-ribose 1-phosphate (R01570, EC 2.4.2.4). Catalysed by thymidine phosphorylase: deoA.
  CMP => Cytidine. CMP + H2O <=> Cytidine + Orthophosphate (R00511, EC 3.1.3.5). Catalysed by 5'/3'-nucleotidase: surE.
  CMP <=> CDP. ATP + CMP <=> ADP + CDP (R00512, EC 2.7.4.25). Catalysed by CMP/dCMP kinase: cmk (ORY85_02575).
  dCMP => Deoxycytidine. dCMP + H2O <=> Deoxycytidine + Orthophosphate (R01664, EC 3.1.3.5). Catalysed by 5'/3'-nucleotidase: surE.
  dCMP <=> dCDP. ATP + dCMP <=> ADP + dCDP (R01665, EC 2.7.4.25). Catalysed by CMP/dCMP kinase: cmk.
  2'-Deoxy-5-hydroxymethylcytidine-5'-diphosphate => 2'-Deoxy-5-hydroxymethylcytidine-5'-triphosphate. 2'-Deoxy-5-hydroxymethylcytidine-5'-diphosphate + ATP <=> 2'-Deoxy-5-hydroxymethylcytidine-5'-triphosphate + ADP (R00139, EC 2.7.4.6). Catalysed by nucleoside-diphosphate kinase: ndk.
  Deoxycytidine => Deoxyuridine. Deoxycytidine + H2O <=> Deoxyuridine + Ammonia (R02485, EC 3.5.4.5). Catalysed by cytidine deaminase: cdd (ORY85_09575).
  dCTP => dUTP. dCTP + H2O <=> dUTP + Ammonia (R02325, EC 3.5.4.13). Catalysed by dCTP deaminase: dcd (ORY85_00670).
  Cytidine => Uridine. Cytidine + H2O <=> Uridine + Ammonia (R01878, EC 3.5.4.5). Catalysed by cytidine deaminase: cdd.
  3'-UMP => Uridine. 3'-UMP + H2O <=> Uridine + Orthophosphate (R01877, EC 3.1.3.6). Catalysed by 5'/3'-nucleotidase: surE.
  3'-CMP => Cytidine. 3'-CMP + H2O <=> Cytidine + Orthophosphate (R02370, EC 3.1.3.6). Catalysed by 5'/3'-nucleotidase: surE.

Modules complete in this genome
  Deoxyribonucleotide biosynthesis, ADP/GDP/CDP/UDP => dATP/dGTP/dCTP/dUTP (M00053)
  Pyrimidine deoxyribonucleotide biosynthesis, UDP => dTTP (M00938)
